# Mismatch repair - Bacillus siamensis
KEGG pathway bsia03430
Organism: Bacillus siamensis (Prokaryotes > Bacteria > Bacilli > Bacillus)
The steps and any description are KEGG's general ones. This genome's genes are matched to them by orthology.
Class: Genetic Information Processing > Replication and repair

DNA mismatch repair (MMR) is a highly conserved biological pathway that plays a key role in maintaining genomic stability. MMR corrects DNA mismatches generated during DNA replication, thereby preventing mutations from becoming permanent in dividing cells. MMR also suppresses homologous recombination and was recently shown to play a role in DNA damage signaling. Defects in MMR are associated with genome-wide instability, predisposition to certain types of cancer including HNPCC, resistance to certain chemotherapeutic agents, and abnormalities in meiosis and sterility in mammalian systems. The Escherichia coli MMR pathway has been extensively studied and is well characterized. In E. coli, the mismatch-activated MutS-MutL-ATP complex licenses MutH to incise the nearest unmethylated GATC sequence. UvrD and an exonuclease generate a gap. This gap is filled by pol III and DNA ligase. The GATC sites are then methylated by Dam. Several human MMR proteins have been identified based on their homology to E. coli MMR proteins. These include human homologs of MutS and MutL. Although E. coli MutS and MutL proteins are homodimers, human MutS and MutL homologs are heterodimers. The role of hemimethylated dGATC sites as a signal for strand discrimination is not conserved from E. coli to human. Human MMR is presumed to be nick-directed in vivo, and is thought to discriminate daughter and template strands using a strand-specific nick.

## Genes
- mutS (CWD84_12785): DNA mismatch repair protein MutS [K03555]
- CWD84_06620: endonuclease MutS2 [K07456]
- CWD84_12780: DNA mismatch repair endonuclease MutL [K03572]
- CWD84_03780: helicase [K03657; EC 5.6.2.4]
- CWD84_15820: ATP-dependent helicase [K03657; EC 5.6.2.4]
- pcrA (CWD84_18515): DNA helicase PcrA [K03657; EC 5.6.2.4]
- CWD84_09630: exodeoxyribonuclease VII large subunit [K03601; EC 3.1.11.6]
- CWD84_09635: exodeoxyribonuclease 7 small subunit [K03602; EC 3.1.11.6]
- recJ (CWD84_07110): single-stranded-DNA-specific exonuclease RecJ [K07462; EC 3.1.-.-]
- CWD84_02330: single-stranded DNA-binding protein [K03111]
- CWD84_00095: single-stranded DNA-binding protein [K03111]
- CWD84_06310: DNA polymerase III subunit alpha [K02337; EC 2.7.7.7]
- polC (CWD84_13015): PolC-type DNA polymerase III [K03763; EC 2.7.7.7]
- CWD84_21970: DNA polymerase III subunit beta [K02338; EC 2.7.7.7]
- CWD84_21845: DNA polymerase III subunit gamma/tau [K02343; EC 2.7.7.7]
- CWD84_09020: DNA polymerase III subunit delta [K02340; EC 2.7.7.7]
- CWD84_21760: DNA polymerase III subunit delta' [K02341; EC 2.7.7.7]
- ligA (CWD84_18510): NAD-dependent DNA ligase LigA [K01972; EC 6.5.1.2]
- CWD84_07330: DNA methyltransferase [K06223; EC 2.1.1.72]
- CWD84_07610: DNA methyltransferase [K06223; EC 2.1.1.72]
- CWD84_07890: DNA methyltransferase [K06223; EC 2.1.1.72]
- CWD84_08170: DNA methyltransferase [K06223; EC 2.1.1.72]
- CWD84_08450: DNA methyltransferase [K06223; EC 2.1.1.72]
